DNA damage response > nonhomologous end-joining (NHEJ) repair > Ku70-Ku80 helicase complex > component KU70
Davidia involucrata, MapMan bin assignment (PLAZA 5.0)

Identifier: 14.4.1.1
Parent bin: DNA damage response > nonhomologous end-joining (NHEJ) repair > Ku70-Ku80 helicase complex

Genes assigned to this bin (1):
- Dinv44237
